Galactose metabolism - Sulfuriferula plumbiphila
KEGG pathway splb00052
Organism: Sulfuriferula plumbiphila (Prokaryotes > Bacteria > Betaproteobacteria > Sulfuriferula)
The steps and any description are KEGG's general ones. This genome's genes are matched to them by orthology.
Class: Metabolism > Carbohydrate metabolism

Galactose degradation, Leloir pathway, galactose => alpha-D-glucose-1P (module M00632, partly present):
(1) D-Galactose => alpha-D-Galactose. Reaction R10619. No gene is listed for this step.
(2) alpha-D-Galactose => alpha-D-Galactose 1-phosphate. Reaction R01092. No gene is listed for this step.
(3) alpha-D-Galactose 1-phosphate + UDP-glucose <=> UDP-alpha-D-galactose + D-Glucose 1-phosphate. UDP-glucose + alpha-D-Galactose 1-phosphate <=> D-Glucose 1-phosphate + UDP-alpha-D-galactose (R00955, EC 2.7.7.12). Catalysed by UDPglucose--hexose-1-phosphate uridylyltransferase: SFPGR_08870.
(4) UDP-alpha-D-galactose <=> UDP-glucose. UDP-glucose <=> UDP-alpha-D-galactose (R00291, EC 5.1.3.2). Catalysed by UDP-glucose 4-epimerase: galE-2 (SFPGR_10420), SFPGR_10790.

Further reactions:
  D-Tagatose 6-phosphate <=> D-Tagatose 1,6-bisphosphate. D-Tagatose 6-phosphate + ATP <=> D-Tagatose 1,6-bisphosphate + ADP (R03236, EC 2.7.1.11). Catalysed by ATP-dependent phosphofructokinase / diphosphate-dependent phosphofructokinase: pfp (SFPGR_11390).
  alpha-D-Glucose <=> alpha-D-Glucose 6-phosphate. ATP + alpha-D-Glucose <=> ADP + alpha-D-Glucose 6-phosphate (R01786, EC 2.7.1.2). Catalysed by glucokinase: glk (SFPGR_23760), SFPGR_28340.
  D-Glucose 1-phosphate <=> UDP-glucose. UTP + D-Glucose 1-phosphate <=> Diphosphate + UDP-glucose (R00289, EC 2.7.7.9). Catalysed by UTP--glucose-1-phosphate uridylyltransferase: galU (SFPGR_24450).
  D-Glucose 1-phosphate <=> alpha-D-Glucose 6-phosphate (R00959, EC 5.4.2.2). Catalysed by phosphoglucomutase: SFPGR_13020; phosphomannomutase / phosphoglucomutase: pgm (SFPGR_27300).
